# Base excision repair - Corynebacterium phocae
KEGG pathway cpho03410
Organism: Corynebacterium phocae (Prokaryotes > Bacteria > Actinomycetota > Corynebacterium)
Genes are placed on KEGG's reference pathway by orthology. The organism may not use every step.
Class: Genetic Information Processing > Replication and repair

[Genes]
- CPHO_01110: hypothetical protein [K10773; EC 3.2.2.-, 4.2.99.18]
- CPHO_06625: uracil-DNA glycosylase [K03648; EC 3.2.2.27]
- CPHO_02125: adenine glycosylase [K03575; EC 3.2.2.31]
- CPHO_04585: 5-hydroxymethyluracil DNA glycosylase [K10563; EC 3.2.2.23, 4.2.99.18]
- CPHO_11940: DNA glycosylase [K10563; EC 3.2.2.23, 4.2.99.18]
- CPHO_08925: endonuclease [K05522; EC 3.2.2.-, 4.2.99.18]
- CPHO_08745: 3-methyladenine DNA glycosylase [K01246; EC 3.2.2.20]
- CPHO_10860: exodeoxyribonuclease III [K01142; EC 3.1.11.2]
- CPHO_09885: exodeoxyribonuclease III [K01142; EC 3.1.11.2]
- CPHO_06550: DNA polymerase I [K02335; EC 2.7.7.7]
- CPHO_07375: DNA ligase [K01972; EC 6.5.1.2]
